L-lysine degradation via saccharopine pathway in Diaphorobacter ruginosibacter

Class: Amino-acid degradation. Proteins placed by automatic annotation (unreviewed entries).

Sub-pathway: glutaryl-CoA from L-lysine
Step 6 of 6: dihydrolipoyllysine-residue succinyltransferase (EC 2.3.1.61). Genes: odhB (H9K76_10415, A0A7G9RU77)
  N(6)-[(R)-dihydrolipoyl]-L-lysyl-[protein] + succinyl-CoA = N(6)-[(R)-S(8)-succinyldihydrolipoyl]-L-lysyl-[protein] + CoA [RHEA:15213]
